RNA processing > organelle machinery > RNA modification > C-to-U RNA editing > PPR-type RNA editing factor activities > RNA editing factor (DOT4)
Medicago truncatula, MapMan bin assignment (PLAZA 5.0)

Identifier: 16.11.3.3.4.59
Parent bin: RNA processing > organelle machinery > RNA modification > C-to-U RNA editing > PPR-type RNA editing factor activities

Genes assigned to this bin (2):
- Medtr4g086490
- Medtr8g086560
